Organism: Malaciobacter mytili LMG 24559, genome GCF_003346775.1 (Campylobacterota); 7 of 12 orthologous groups of one pathway present.

- MenH, 2-succinyl-6-hydroxy-2,4-cyclohexadiene-1-carboxylate synthase (COG0596; EC 4.2.99.20): AMYT_RS01235 (WP_114840759.1, 434 aa), AMYT_RS04765 (WP_114841411.1, 239 aa), AMYT_RS05670 (WP_129085752.1, 225 aa), AMYT_RS08895 (WP_114842196.1, 234 aa), AMYT_RS11245 (WP_114842624.1, 250 aa)
  5-enolpyruvoyl-6-hydroxy-2-succinyl-cyclohex-3-ene-1-carboxylate = (1R,6R)-6-hydroxy-2-succinyl-cyclohexa-2,4-diene-1-carboxylate + pyruvate
- MenE/FadK, O-succinylbenzoic acid-CoA ligase (COG0318; EC 6.2.1.26): AMYT_RS08180 (WP_114842061.1, 524 aa), AMYT_RS12475 (WP_114842850.1, 1150 aa), AMYT_RS13410 (WP_114843030.1, 554 aa)
  2-succinylbenzoate + ATP + CoA = 2-succinylbenzoyl-CoA + AMP + diphosphate
- FadM, 1,4-dihydroxy-2-naphthoyl-CoA hydrolase (COG0824; EC 3.1.2.28): AMYT_RS07655 (WP_114841961.1, 121 aa)
  1,4-dihydroxy-2-naphthoyl-CoA + H2O = 1,4-dihydroxy-2-naphthoate + CoA + H(+)
- MqnA, Chorismate dehydratase (COG1427; EC 4.2.1.151): AMYT_RS11540 (WP_114842677.1, 219 aa)
  chorismate = 3-[(1-carboxyvinyl)-oxy]benzoate + H2O
- Add, 6-amino-6-deoxyfutalosine deaminase (COG1816; EC 3.5.4.40): AMYT_RS09900 (WP_114842387.1, 334 aa)
  6-amino-6-deoxyfutalosine + H2O + H(+) = futalosine + NH4(+)
- MtnN, Futalosine hydrolase (COG0775; EC 3.2.2.26): AMYT_RS00250 (WP_114840576.1, 178 aa), AMYT_RS01925 (WP_114840882.1, 172 aa), AMYT_RS10190 (WP_114842423.1, 231 aa)
  futalosine + H2O = dehypoxanthine futalosine + hypoxanthine
- MqnD, 1,4-dihydroxy-6-naphtoate synthase (COG2107; EC 4.1.-.-): AMYT_RS13125 (WP_114842975.1, 287 aa)
Not found in this genome: MenF (COG1169), MenD (COG1165), MenC (COG1441), MenB (COG0447), MenA (COG1575)

Pathway or system: Menaquinone biosynthesis.
